Organism: Streptoalloteichus hindustanus. Proteins placed by automatic annotation (unreviewed entries).

Sub-pathway: D-glyceraldehyde 3-phosphate and glycerone phosphate from D-glucose
Step 2 of 4: glucose-6-phosphate isomerase (EC 5.3.1.9). Genes: pgi (SAMN05444320_102206, A0A1M4Y1V5)
  alpha-D-glucose 6-phosphate = beta-D-fructose 6-phosphate [RHEA:11816]
Step 3 of 4: diphosphate--fructose-6-phosphate 1-phosphotransferase (EC 2.7.1.90). Genes: pfp (SAMN05444320_103515, A0A1M5BD00)
  beta-D-fructose 6-phosphate + diphosphate = beta-D-fructose 1,6-bisphosphate + phosphate + H(+) [RHEA:13613]
Step 4 of 4: fructose-bisphosphate aldolase (EC 4.1.2.13). Genes: SAMN05444320_101404 (A0A1M4UFK2)
  beta-D-fructose 1,6-bisphosphate = D-glyceraldehyde 3-phosphate + dihydroxyacetone phosphate [RHEA:14729]

Sub-pathway: D-glyceraldehyde 3-phosphate from glycerone phosphate
Step 1 of 1: triose-phosphate isomerase (EC 5.3.1.1). Genes: tpiA (SAMN05444320_102195, A0A1M4Y103)
  D-glyceraldehyde 3-phosphate = dihydroxyacetone phosphate [RHEA:18585]

Sub-pathway: pyruvate from D-glyceraldehyde 3-phosphate
Step 2 of 5: phosphoglycerate kinase (EC 2.7.2.3). Genes: pgk (SAMN05444320_102194, A0A1M4Y0Z6)
  (2R)-3-phosphoglycerate + ATP = (2R)-3-phospho-glyceroyl phosphate + ADP [RHEA:14801]
Step 3 of 5: phosphoglycerate mutase (2,3-diphosphoglycerate-dependent) (EC 5.4.2.11); phosphoglycerate mutase (2,3-diphosphoglycerate-independent) (EC 5.4.2.12). Genes: gpmA (SAMN05444320_101241, A0A1M4TZ92)
  (2R)-2-phosphoglycerate = (2R)-3-phosphoglycerate [RHEA:15901]
Step 4 of 5: phosphopyruvate hydratase (EC 4.2.1.11). Genes: eno (SAMN05444320_11045, A0A1M5KTF5)
  (2R)-2-phosphoglycerate = phosphoenolpyruvate + H2O [RHEA:10164]
Step 5 of 5: pyruvate kinase (EC 2.7.1.40). Genes: SAMN05444320_103171 (A0A1M5AL36)
  pyruvate + ATP = phosphoenolpyruvate + ADP + H(+) [RHEA:18157]

Pathway: glycolysis (carbohydrate degradation) in Streptoalloteichus hindustanus.
